L-histidine biosynthesis in Saccharothrix australiensis

Class: Amino-acid biosynthesis. Proteins placed by automatic annotation (unreviewed entries).

Sub-pathway: L-histidine from 5-phospho-alpha-D-ribose 1-diphosphate
Step 1 of 9: ATP phosphoribosyltransferase (EC 2.4.2.17). Genes: hisG (C8E97_4537, A0A495W2Y8)
  1-(5-phospho-beta-D-ribosyl)-ATP + diphosphate = 5-phospho-alpha-D-ribose 1-diphosphate + ATP [RHEA:18473]
Step 2 of 9: phosphoribosyl-ATP diphosphatase (EC 3.6.1.31). Genes: hisE (C8E97_4627, A0A495W376)
  1-(5-phospho-beta-D-ribosyl)-ATP + H2O = 1-(5-phospho-beta-D-ribosyl)-5'-AMP + diphosphate + H(+) [RHEA:22828]
Step 3 of 9: phosphoribosyl-AMP cyclohydrolase (EC 3.5.4.19); phosphoribosyl-ATP diphosphatase (EC 3.6.1.31). Genes: hisI (C8E97_5534, A0A495W599)
  1-(5-phospho-beta-D-ribosyl)-5'-AMP + H2O = 1-(5-phospho-beta-D-ribosyl)-5-[(5-phospho-beta-D-ribosylamino)methylideneamino]imidazole-4-carboxamide [RHEA:20049]
  1-(5-phospho-beta-D-ribosyl)-ATP + H2O = 1-(5-phospho-beta-D-ribosyl)-5'-AMP + diphosphate + H(+) [RHEA:22828]
Step 4 of 9: 1-(5-phosphoribosyl)-5-[(5-phosphoribosylamino)methylideneamino]imidazole-4-carboxamide isomerase (EC 5.3.1.16). Genes: hisA (C8E97_5541, A0A495W5U9)
  1-(5-phospho-beta-D-ribosyl)-5-[(5-phospho-beta-D-ribosylamino)methylideneamino]imidazole-4-carboxamide = 5-[(5-phospho-1-deoxy-D-ribulos-1-ylimino)methylamino]-1-(5-phospho-beta-D-ribosyl)imidazole-4-carboxamide [RHEA:15469]
Step 5 of 9: imidazole glycerol-phosphate synthase (EC 4.3.2.10). Genes: hisF (C8E97_5536, A0A495W6C7)
  5-[(5-phospho-1-deoxy-D-ribulos-1-ylimino)methylamino]-1-(5-phospho-beta-D-ribosyl)imidazole-4-carboxamide + L-glutamine = D-erythro-1-(imidazol-4-yl)glycerol 3-phosphate + 5-amino-1-(5-phospho-beta-D-ribosyl)imidazole-4-carboxamide + L-glutamate + H(+) [RHEA:24793]
Step 5 of 9: imidazole glycerol-phosphate synthase (EC 4.3.2.10); glutaminase (EC 3.5.1.2). Genes: hisH (C8E97_5542, A0A495W6X8)
  5-[(5-phospho-1-deoxy-D-ribulos-1-ylimino)methylamino]-1-(5-phospho-beta-D-ribosyl)imidazole-4-carboxamide + L-glutamine = D-erythro-1-(imidazol-4-yl)glycerol 3-phosphate + 5-amino-1-(5-phospho-beta-D-ribosyl)imidazole-4-carboxamide + L-glutamate + H(+) [RHEA:24793]
  L-glutamine + H2O = L-glutamate + NH4(+) [RHEA:15889]
Step 6 of 9: imidazoleglycerol-phosphate dehydratase (EC 4.2.1.19). Genes: hisB (C8E97_5549, A0A495W581)
  D-erythro-1-(imidazol-4-yl)glycerol 3-phosphate = 3-(imidazol-4-yl)-2-oxopropyl phosphate + H2O [RHEA:11040]
Step 7 of 9: histidinol-phosphate transaminase (EC 2.6.1.9). Genes: hisC (C8E97_5550, A0A495W6W7)
  L-histidinol phosphate + 2-oxoglutarate = 3-(imidazol-4-yl)-2-oxopropyl phosphate + L-glutamate [RHEA:23744]
Step 8 of 9: histidinol-phosphatase (EC 3.1.3.15). Genes: C8E97_2420 (A0A495W1U8)
  L-histidinol phosphate + H2O = L-histidinol + phosphate [RHEA:14465]
Step 9 of 9: histidinol dehydrogenase (EC 1.1.1.23). Genes: hisD (C8E97_5551, A0A495WAK1)
  L-histidinol + 2 NAD(+) + H2O = L-histidine + 2 NADH + 3 H(+) [RHEA:20641]
